L-arabinose degradation via L-ribulose in Planobispora longispora

Class: Carbohydrate degradation. Proteins placed by automatic annotation (unreviewed entries).

Sub-pathway: D-xylulose 5-phosphate from L-arabinose (bacterial route)
Step 1 of 3: L-arabinose isomerase (EC 5.3.1.4). Genes: araA (Plo01_03160, A0A8J3RHE1)
  beta-L-arabinopyranose = L-ribulose [RHEA:14821]
Step 2 of 3: ribulokinase (EC 2.7.1.16). Genes: araB (Plo01_03180, A0A8J3RFI1)
  D-ribulose + ATP = D-ribulose 5-phosphate + ADP + H(+) [RHEA:17601]
  L-ribulose + ATP = L-ribulose 5-phosphate + ADP + H(+) [RHEA:22072]
